Glycerol degradation via glycerol kinase pathway in Palleronia aestuarii

Class: Polyol metabolism. Proteins placed by automatic annotation (unreviewed entries).

Sub-pathway: sn-glycerol 3-phosphate from glycerol
Step 1 of 1: glycerol kinase (EC 2.7.1.30). Genes: glpK (LX81_00224, A0A2W7NJY1)
  glycerol + ATP = sn-glycerol 3-phosphate + ADP + H(+) [RHEA:21644]
